# Clec2d6
Organism: Rattus norvegicus (translated from human by orthology)
Evidence: text mining, prediction, high-throughput screens or automatic expansion of pathway diagrams; not curated as such by hand
Identifier: A4KWA8
Protein name: C-type lectin domain family 2 member D6

Text-mined or predicted regulation:
Transcription factors without a cited paper, each regulates transcription of Clec2d6: Bach2 [ReMap, DoRothEA confidence D]; Batf, Mef2a [ENCODE-proximal]; E2f4, Ets1, Foxa1, Gata3, Hnf4a, Mitf, Runx1, Tfap2c [PAZAR, DoRothEA confidence D]